MapMan bin: Cytoskeleton organisation > microfilament network > actin polymerisation > profilin actin nucleation protein
Species: Physcomitrium patens
Database: MapMan bin assignment (PLAZA 5.0)
Identifier: 20.2.2.3
Parent bin: Cytoskeleton organisation > microfilament network > actin polymerisation

Genes assigned to this bin (4):
- LOC112295239 (profilin-2)
- LOC112295420 (profilin)
- Pp3c21_4900
- Pp3c21_4950
